A KEGG organism pathway
Organism: Vibrio coralliilyticus RE98 (Prokaryotes > Bacteria > other Gammaproteobacteria > Vibrio)
Projected from a reference pathway through KEGG orthologs, so not all of it need apply to this organism.

## Interactions and regulation (reference wiring, genes placed by orthology)
* IX92_01375 [luxS] is linked to IX92_08855 [luxQ]/IX92_19885 [luxQ] via AI-2.
* IX92_18855 [luxR] induces expression of IX92_18855 [luxR].
* IX92_01375 [luxS] is linked to R-THMF (relation type not given).
* IX92_14760 [crp] induces expression of IX92_14475 [zur].

## Genes
* IX92_05595: GTP cyclohydrolase [K01497; EC 3.5.4.25]
* IX92_02125: phospho-2-dehydro-3-deoxyheptonate aldolase [K01626; EC 2.5.1.54]
* IX92_06785: phospho-2-dehydro-3-deoxyheptonate aldolase [K01626; EC 2.5.1.54]
* IX92_23135: phospho-2-dehydro-3-deoxyheptonate aldolase [K01626; EC 2.5.1.54]
* IX92_05330: anthranilate synthase component I [K01657; EC 4.1.3.27]
* IX92_05325: anthranilate synthase subunit II [K01658; EC 4.1.3.27]
* IX92_01650: long-chain fatty acid--CoA ligase [K01897; EC 6.2.1.3]
* IX92_02325: AMP-dependent synthetase [K01897; EC 6.2.1.3]
* IX92_04195: long-chain fatty acid--CoA ligase [K01897; EC 6.2.1.3]
* IX92_06380: hypothetical protein [K01999]
* IX92_00460: ABC transporter ATP-binding protein [K02031]
* IX92_12720: sugar ABC transporter ATP-binding protein [K02031]
* IX92_16025: sugar ABC transporter ATP-binding protein [K02031]
* IX92_22765: ABC transporter ATP-binding protein [K02031]
* IX92_27950: sugar ABC transporter ATP-binding protein [K02031]
* IX92_12725: chemotaxis protein [K02032]
* IX92_16020: peptide ABC transporter ATPase [K02032]
* IX92_27945: chemotaxis protein [K02032]
* IX92_00470: ABC transporter permease [K02033]
* IX92_12710: peptide ABC transporter permease [K02033]
* IX92_22780: transporter [K02033]
* IX92_27960: peptide ABC transporter permease [K02033]
* IX92_00475: ABC transporter permease [K02034]
* IX92_12715: peptide ABC transporter permease [K02034]
* IX92_27955: peptide ABC transporter permease [K02034]
* IX92_00465: cytochrome C [K02035]
* IX92_12705: peptide ABC transporter substrate-binding protein [K02035]
* IX92_22775: ABC transporter substrate-binding protein [K02035]
* IX92_27965: peptide ABC transporter substrate-binding protein [K02035]
* IX92_23540: spermidine/putrescine ABC transporter ATP-binding protein [K02052]
* IX92_24385: ABC transporter ATP-binding protein [K02052]
* IX92_23530: polyamine ABC transporter permease [K02053]
* IX92_24395: spermidine/putrescine ABC transporter permease [K02053]
* IX92_23535: ABC transporter permease [K02054]
* IX92_24390: spermidine/putrescine ABC transporter permease [K02054]
* IX92_23555: spermidine/putrescine ABC transporter substrate-binding protein [K02055]
* IX92_24400: potassium transporter Trk [K02055]
* secA (IX92_12270): preprotein translocase subunit SecA [K03070; EC 7.4.2.8]
* secY (IX92_14575): preprotein translocase subunit SecY [K03076]
* IX92_12980: signal recognition particle [K03106; EC 3.6.5.4]
* yajC (IX92_02565): preprotein translocase subunit YajC [K03210]
* IX92_01375: S-ribosylhomocysteinase [K07173; EC 4.4.1.21]
* IX92_22695: histidine kinase [K07645; EC 2.7.13.3]
* IX92_14475: XRE family transcriptional regulator [K09823]
* IX92_04765: peptide ABC transporter ATP-binding protein [K10823]
* IX92_19335: peptide ABC transporter ATPase [K10823, K15583]
* IX92_23605: peptide ABC transporter ATP-binding protein [K10823]
* IX92_08855: histidine kinase [K10909; EC 2.7.13.3, 3.1.3.-]
* IX92_19885: ATPase [K10909; EC 2.7.13.3, 3.1.3.-]
* IX92_14760: Crp/Fnr family transcriptional regulator [K10914]
* IX92_21010: chemotaxis protein CheY [K10916; EC 2.7.13.3, 3.1.3.-]
* IX92_18770: antibiotic biosynthesis monooxygenase [K11530; EC 5.3.1.32]
* ribD (IX92_11955): 5-amino-6-(5-phosphoribosylamino)uracil reductase [K11752; EC 3.5.4.26, 1.1.1.193]
* IX92_16615: alkaline serine protease [K14645; EC 3.4.21.-]
* IX92_04745: peptide ABC transporter substrate-binding protein [K15580]
* IX92_23585: peptide ABC transporter substrate-binding protein [K15580]
* IX92_28495: peptide ABC transporter substrate-binding protein [K15580]
* oppB (IX92_04750): oligopeptide transporter permease [K15581]
* oppB (IX92_23590): oligopeptide transporter permease [K15581]
* IX92_04755: peptide ABC transporter permease [K15582]
* IX92_23595: peptide ABC transporter permease [K15582]
* oppD (IX92_04760): oligopeptide transporter ATP-binding component [K15583]
* oppD (IX92_23600): oligopeptide transporter ATP-binding component [K15583]
* IX92_09305: histidine kinase [K15850; EC 2.7.13.3, 3.1.3.-]
* IX92_09310: histidine kinase [K15850; EC 2.7.13.3, 3.1.3.-]
* IX92_18855: LuxR family transcriptional regulator, transcriptional activator of the bioluminescence operon [K15852]
* IX92_08845: RND transporter [K18139]

The pathway described above: Quorum sensing - Vibrio coralliilyticus RE98
KEGG pathway vcy02024
Class: Cellular Processes > Cellular community - prokaryotes
